# Heavy Metal Toxicity

Organism: Mus musculus
Source: Rat Genome Database disease ontology annotations
Evidence codes: ISO sequence orthology

Poisoning that results from chronic or acute ingestion, injection, inhalation, or skin absorption of HEAVY METALS. Acute and chronic exposures can cause ANEMIA; KIDNEY and LIVER damage; PULMONARY EDEMA; MEMORY LOSS and behavioral changes; bone deformities in children; and MISCARRIAGE or PREMATURE LABOR in pregnant women. (MESH)

Genes annotated directly (2):
- Kdm3b (KDM3B lysine (K)-specific demethylase 3B): ISO from CTD PMID:21262293
- Daxx (Fas death domain-associated protein): ISO PMID:17692352

Identifier: DOID:9000659
Synonyms: chronic heavy metal poisoning; heavy metal poisoning
Parent terms: is a Poisoning
